Streptomycin biosynthesis - Hahella chejuensis
KEGG pathway hch00521
Organism: Hahella chejuensis (Prokaryotes > Bacteria > other Gammaproteobacteria > Hahella)
Projected from a reference pathway through KEGG orthologs, so not all of it need apply to this organism.
Class: Metabolism > Biosynthesis of other secondary metabolites

Streptomycin is an aminocyclitol-aminoglycoside antibiotic produced by Streptomyces griseus. Streptomycin consists of aminocyclitol (streptidine), 6-deoxyhexose (streptose), and N-methyl-L-glucosamine moieties, which are formed by independent biosynthetic pathways. All of the moieties are derived from D-glucose. The streptidine moiety is synthesized via myo-inositol, which is then oxidized at C-1 and transaminated to give scyllo-inosamine. After phosphorylation, the compound is transamidinated by arginine. The same procedure is repeated at the C-3 position. The streptose moiety is made from D-glucose via a dTDP-glucose pathway. The exact biosynthetic route for the N-methyl-L-glucosamine moiety is unknown, though the biosynthetic gene cluster have been proposed.

dTDP-L-Rha biosynthesis, Glc-1P => dTDP-L-Rha (module M00793, complete in this genome):
(1) D-Glucose 1-phosphate => dTDP-glucose. dTTP + D-Glucose 1-phosphate <=> Diphosphate + dTDP-glucose (R02328, EC 2.7.7.24). Catalysed by glucose-1-phosphate thymidylyltransferase: rfbA (HCH_02408).
(2) dTDP-glucose => dTDP-4-oxo-6-deoxy-D-glucose. dTDP-glucose <=> dTDP-4-oxo-6-deoxy-D-glucose + H2O (R06513, EC 4.2.1.46). Catalysed by dTDP-glucose 4,6-dehydratase: rfbB (HCH_02406).
(3) dTDP-4-oxo-6-deoxy-D-glucose <=> dTDP-4-dehydro-beta-L-rhamnose (R06514, EC 5.1.3.13). Catalysed by dTDP-4-dehydrorhamnose 3,5-epimerase: rfbC (HCH_02409).
(4) dTDP-4-dehydro-beta-L-rhamnose => dTDP-L-rhamnose. dTDP-L-rhamnose + NADP+ <=> dTDP-4-dehydro-beta-L-rhamnose + NADPH + H+ (R02777, EC 1.1.1.133). Catalysed by dTDP-4-dehydrorhamnose reductase: rfbD (HCH_02410), HCH_01716, HCH_00259.

Further reactions:
D-Glucose 1-phosphate <=> D-Glucose 6-phosphate (R08639, EC 5.4.2.2). Catalysed by phosphomannomutase / phosphoglucomutase: HCH_01025, HCH_06439.
1D-myo-Inositol 3-phosphate => myo-Inositol. 1D-myo-Inositol 3-phosphate + H2O <=> myo-Inositol + Orthophosphate (R01187, EC 3.1.3.25). Catalysed by myo-inositol-1(or 4)-monophosphatase: HCH_03301, HCH_06096, HCH_04465.
myo-Inositol => 2,4,6/3,5-Pentahydroxycyclohexanone. myo-Inositol + NAD+ <=> 2,4,6/3,5-Pentahydroxycyclohexanone + NADH + H+ (R01183, EC 1.1.1.18). Catalysed by myo-inositol 2-dehydrogenase / D-chiro-inositol 1-dehydrogenase: HCH_05773.
D-Glucose => D-Glucose 6-phosphate. ATP + D-Glucose <=> ADP + D-Glucose 6-phosphate (R00299, EC 2.7.1.2). Catalysed by glucokinase: glk (HCH_00434).

Compounds on the reference map, across all species:
D-Glucose; D-Glucose 6-phosphate; D-Glucose 1-phosphate; myo-Inositol; Streptomycin; dTDP-4-dehydro-beta-L-rhamnose; 2,4,6/3,5-Pentahydroxycyclohexanone; dTDP-glucose; Streptidine 6-phosphate; Streptomycin 6-phosphate; 1-Amino-1-deoxy-scyllo-inositol; Dihydrostreptomycin 6-phosphate; 1-Amino-1-deoxy-scyllo-inositol 4-phosphate; 1-Guanidino-1-deoxy-scyllo-inositol 4-phosphate; 1D-1-Guanidino-3-amino-1,3-dideoxy-scyllo-inositol; dTDP-L-rhamnose; dTDP-L-dihydrostreptose; 1D-myo-Inositol 3-phosphate; 1-Guanidino-1-deoxy-scyllo-inositol; 1D-1-Guanidino-1-deoxy-3-dehydro-scyllo-inositol; O-(1->4)-alpha-L-Dihydrostreptosyl-streptidine 6-phosphate; NDP-N-methyl-L-glucosamine; N1-Amidinostreptamine 6-phosphate; dTDP-4-oxo-6-deoxy-D-glucose

Modules complete in this genome:
dTDP-L-Rha biosynthesis, Glc-1P => dTDP-L-Rha (M00793)

Related pathways:
Polyketide sugar unit biosynthesis
